Cagra.15243s0002 targets (part 2 of 3)
Capsella grandiflora, PlantRegMap

Method: promoter scan with the factor's binding motif, no further support

Genes with the motif in their promoter, continued:
Cagra.11000s0002, Cagra.11005s0001, Cagra.1100s0006, Cagra.1103s0004, Cagra.1103s0007, Cagra.1105s0003, Cagra.11075s0001, Cagra.1110s0003, Cagra.1110s0005, Cagra.1110s0007, Cagra.1111s0006, Cagra.1111s0017, Cagra.1111s0030, Cagra.11163s0001, Cagra.11199s0001, Cagra.11220s0006, Cagra.1125s0011, Cagra.1125s0012, Cagra.1125s0018, Cagra.1125s0022, Cagra.11305s0001, Cagra.11315s0005, Cagra.1131s0001, Cagra.1131s0002, Cagra.1131s0003,
Cagra.1131s0011, Cagra.1131s0015, Cagra.1131s0027, Cagra.1136s0001, Cagra.1136s0006, Cagra.1136s0007, Cagra.1136s0009, Cagra.1136s0010, Cagra.1136s0015, Cagra.11390s0001, Cagra.11446s0003, Cagra.11458s0001, Cagra.1148s0007, Cagra.1148s0008, Cagra.1148s0012, Cagra.1148s0013, Cagra.1148s0016, Cagra.1148s0021, Cagra.11502s0004, Cagra.11502s0005, Cagra.1150s0005, Cagra.1150s0009, Cagra.1150s0013, Cagra.1150s0031, Cagra.11546s0002,
Cagra.11546s0004, Cagra.11546s0005, Cagra.11546s0012, Cagra.1157s0009, Cagra.1157s0010, Cagra.1157s0018, Cagra.1157s0019, Cagra.1157s0020, Cagra.1157s0024, Cagra.1157s0025, Cagra.1158s0005, Cagra.1158s0006, Cagra.11598s0003, Cagra.11598s0009, Cagra.11649s0003, Cagra.11739s0001, Cagra.11786s0006, Cagra.11786s0008, Cagra.1179s0002, Cagra.1183s0005, Cagra.1183s0008, Cagra.11896s0001, Cagra.1189s0002, Cagra.1189s0003, Cagra.1189s0012,
Cagra.1189s0014, Cagra.1189s0016, Cagra.1189s0022, Cagra.1189s0031, Cagra.1189s0037, Cagra.1189s0038, Cagra.1189s0042, Cagra.1189s0047, Cagra.1189s0048, Cagra.1189s0063, Cagra.1192s0001, Cagra.1194s0006, Cagra.1194s0020, Cagra.1194s0023, Cagra.1194s0026, Cagra.1194s0028, Cagra.1194s0029, Cagra.1194s0032, Cagra.1194s0033, Cagra.1194s0038, Cagra.1194s0039, Cagra.1194s0043, Cagra.1194s0048, Cagra.1194s0050, Cagra.1194s0061,
Cagra.1194s0065, Cagra.1194s0068, Cagra.1194s0069, Cagra.1194s0070, Cagra.1194s0073, Cagra.1195s0005, Cagra.1195s0014, Cagra.1195s0018, Cagra.11978s0001, Cagra.12003s0001, Cagra.12046s0001, Cagra.12068s0002, Cagra.1206s0002, Cagra.12076s0004, Cagra.12076s0007, Cagra.12076s0009, Cagra.12076s0014, Cagra.12076s0015, Cagra.1209s0013, Cagra.12113s0007, Cagra.12113s0009, Cagra.12113s0010, Cagra.12117s0002, Cagra.12117s0007, Cagra.1211s0001,
Cagra.1211s0007, Cagra.1211s0016, Cagra.1211s0017, Cagra.1211s0018, Cagra.1211s0019, Cagra.1212s0001, Cagra.12145s0001, Cagra.1216s0015, Cagra.12206s0012, Cagra.12206s0013, Cagra.1220s0004, Cagra.1220s0008, Cagra.1225s0003, Cagra.1225s0006, Cagra.1225s0007, Cagra.1225s0008, Cagra.1225s0011, Cagra.1225s0014, Cagra.1225s0016, Cagra.1225s0022, Cagra.1225s0027, Cagra.1225s0030, Cagra.1225s0033, Cagra.1225s0034, Cagra.1225s0035,
Cagra.1225s0038, Cagra.1225s0043, Cagra.1225s0044, Cagra.1225s0045, Cagra.1225s0047, Cagra.1225s0064, Cagra.1225s0068, Cagra.1225s0078, Cagra.1225s0087, Cagra.1225s0093, Cagra.1225s0097, Cagra.1225s0098, Cagra.1225s0100, Cagra.1225s0104, Cagra.1225s0106, Cagra.1225s0115, Cagra.1225s0116, Cagra.1225s0119, Cagra.1226s0011, Cagra.1226s0014, Cagra.1226s0025, Cagra.1226s0026, Cagra.1226s0035, Cagra.1226s0052, Cagra.1226s0064,
Cagra.1226s0067, Cagra.1226s0078, Cagra.1226s0090, Cagra.1226s0091, Cagra.1226s0101, Cagra.1226s0102, Cagra.1226s0104, Cagra.1226s0105, Cagra.1226s0106, Cagra.1232s0004, Cagra.1232s0005, Cagra.1232s0006, Cagra.1232s0015, Cagra.1232s0023, Cagra.1232s0025, Cagra.12364s0002, Cagra.12385s0002, Cagra.12385s0010, Cagra.12385s0014, Cagra.12398s0004, Cagra.12398s0011, Cagra.12428s0002, Cagra.12428s0005, Cagra.12428s0010, Cagra.12428s0014,
Cagra.12438s0001, Cagra.1249s0010, Cagra.1249s0011, Cagra.12529s0001, Cagra.1255s0001, Cagra.12576s0002, Cagra.12588s0001, Cagra.12607s0003, Cagra.1261s0005, Cagra.1261s0006, Cagra.1261s0009, Cagra.1261s0010, Cagra.1261s0012, Cagra.1261s0014, Cagra.1261s0021, Cagra.1261s0025, Cagra.1261s0026, Cagra.1262s0002, Cagra.1262s0003, Cagra.1262s0022, Cagra.1262s0028, Cagra.1262s0029, Cagra.1262s0030, Cagra.1262s0031, Cagra.1262s0032,
Cagra.1262s0034, Cagra.1262s0035, Cagra.1262s0037, Cagra.1262s0038, Cagra.1262s0041, Cagra.1264s0002, Cagra.1264s0009, Cagra.1264s0012, Cagra.1264s0013, Cagra.1268s0008, Cagra.1268s0010, Cagra.1268s0012, Cagra.1268s0020, Cagra.1268s0025, Cagra.1268s0038, Cagra.1268s0045, Cagra.1268s0046, Cagra.1268s0048, Cagra.12778s0001, Cagra.12804s0004, Cagra.12879s0002, Cagra.1300s0007, Cagra.1300s0010, Cagra.1300s0011, Cagra.1301s0014,
Cagra.13056s0003, Cagra.13056s0007, Cagra.13056s0009, Cagra.1305s0001, Cagra.1305s0003, Cagra.1305s0008, Cagra.1305s0012, Cagra.1305s0017, Cagra.1305s0018, Cagra.1305s0022, Cagra.1305s0023, Cagra.1305s0029, Cagra.1305s0030, Cagra.1305s0032, Cagra.1305s0033, Cagra.13073s0001, Cagra.13073s0002, Cagra.1310s0008, Cagra.13170s0009, Cagra.1317s0005, Cagra.1317s0007, Cagra.1317s0018, Cagra.1317s0019, Cagra.1317s0020, Cagra.1317s0025,
Cagra.1317s0031, Cagra.1317s0037, Cagra.1317s0038, Cagra.1317s0041, Cagra.1317s0042, Cagra.1317s0043, Cagra.1317s0046, Cagra.1317s0052, Cagra.1317s0056, Cagra.1317s0059, Cagra.1317s0060, Cagra.1317s0066, Cagra.1317s0083, Cagra.1317s0084, Cagra.1329s0003, Cagra.1329s0007, Cagra.13316s0004, Cagra.1336s0012, Cagra.1336s0022, Cagra.13389s0007, Cagra.13389s0008, Cagra.13389s0012, Cagra.13424s0004, Cagra.13424s0011, Cagra.13458s0001,
Cagra.13489s0003, Cagra.13578s0002, Cagra.1360s0002, Cagra.13611s0002, Cagra.13611s0003, Cagra.1361s0005, Cagra.1361s0007, Cagra.1361s0018, Cagra.1361s0027, Cagra.1361s0029, Cagra.1361s0030, Cagra.1361s0031, Cagra.1361s0037, Cagra.1361s0039, Cagra.1361s0042, Cagra.1361s0047, Cagra.1361s0053, Cagra.1361s0054, Cagra.1361s0056, Cagra.1361s0057, Cagra.1361s0068, Cagra.1364s0002, Cagra.1364s0005, Cagra.1365s0005, Cagra.1365s0008,
Cagra.1365s0011, Cagra.1365s0018, Cagra.1365s0020, Cagra.1365s0022, Cagra.1365s0024, Cagra.1365s0028, Cagra.1365s0029, Cagra.1365s0036, Cagra.1365s0040, Cagra.1365s0043, Cagra.1365s0051, Cagra.1365s0052, Cagra.1365s0053, Cagra.1365s0066, Cagra.1365s0083, Cagra.1365s0086, Cagra.1365s0090, Cagra.1365s0094, Cagra.1365s0109, Cagra.1365s0119, Cagra.1365s0126, Cagra.1365s0127, Cagra.1372s0004, Cagra.1372s0006, Cagra.1372s0007,
Cagra.1372s0008, Cagra.1372s0011, Cagra.1372s0016, Cagra.1372s0022, Cagra.1372s0035, Cagra.13749s0003, Cagra.13766s0001, Cagra.13768s0001, Cagra.13768s0011, Cagra.1378s0002, Cagra.1378s0004, Cagra.1383s0001, Cagra.1383s0002, Cagra.1383s0007, Cagra.1383s0013, Cagra.1383s0021, Cagra.1383s0024, Cagra.1383s0030, Cagra.1383s0031, Cagra.1383s0034, Cagra.1383s0036, Cagra.1383s0042, Cagra.1383s0043, Cagra.1383s0045, Cagra.1383s0046,
Cagra.1383s0050, Cagra.1383s0052, Cagra.1383s0059, Cagra.1383s0062, Cagra.1383s0063, Cagra.1383s0070, Cagra.1383s0071, Cagra.1383s0075, Cagra.1383s0078, Cagra.1383s0082, Cagra.1390s0004, Cagra.1390s0006, Cagra.1390s0019, Cagra.1390s0020, Cagra.1390s0028, Cagra.1390s0029, Cagra.1390s0034, Cagra.1390s0035, Cagra.1390s0036, Cagra.13923s0002, Cagra.1393s0002, Cagra.1393s0003, Cagra.1393s0004, Cagra.1398s0009, Cagra.1398s0013,
Cagra.1398s0014, Cagra.1398s0020, Cagra.1398s0028, Cagra.1398s0039, Cagra.1398s0047, Cagra.1399s0008, Cagra.14026s0005, Cagra.14108s0004, Cagra.1410s0004, Cagra.1415s0001, Cagra.1415s0003, Cagra.1424s0007, Cagra.14254s0001, Cagra.14283s0001, Cagra.1429s0005, Cagra.1433s0004, Cagra.1433s0006, Cagra.1433s0007, Cagra.14341s0001, Cagra.14373s0002, Cagra.1443s0001, Cagra.1443s0002, Cagra.1443s0008, Cagra.1443s0009, Cagra.1443s0012,
Cagra.1443s0015, Cagra.1443s0016, Cagra.1451s0003, Cagra.1451s0010, Cagra.1451s0012, Cagra.1451s0014, Cagra.1451s0018, Cagra.1456s0003, Cagra.14571s0008, Cagra.1460s0003, Cagra.14641s0001, Cagra.14711s0001, Cagra.1472s0003, Cagra.1472s0007, Cagra.1472s0009, Cagra.1472s0010, Cagra.1472s0011, Cagra.1472s0012, Cagra.1472s0013, Cagra.14740s0001, Cagra.14743s0001, Cagra.1475s0001, Cagra.14794s0001, Cagra.14813s0001, Cagra.1483s0001,
Cagra.14900s0003, Cagra.14900s0004, Cagra.1491s0004, Cagra.14923s0001, Cagra.14967s0001, Cagra.14972s0002, Cagra.14982s0007, Cagra.15017s0001, Cagra.15017s0005, Cagra.15018s0003, Cagra.15018s0006, Cagra.15036s0001, Cagra.15036s0006, Cagra.15036s0007, Cagra.15036s0009, Cagra.15036s0010, Cagra.15036s0011, Cagra.15036s0021, Cagra.15036s0024, Cagra.15036s0025, Cagra.15036s0042, Cagra.15036s0044, Cagra.15036s0046, Cagra.15036s0051, Cagra.15036s0065,
Cagra.15046s0002, Cagra.1504s0011, Cagra.1504s0013, Cagra.1504s0020, Cagra.1504s0021, Cagra.1504s0022, Cagra.1504s0029, Cagra.1504s0037, Cagra.1504s0058, Cagra.1504s0061, Cagra.1504s0063, Cagra.1504s0064, Cagra.1508s0007, Cagra.1508s0008, Cagra.1508s0009, Cagra.1508s0017, Cagra.1508s0035, Cagra.1508s0040, Cagra.1508s0050, Cagra.1508s0054, Cagra.1508s0058, Cagra.1508s0061, Cagra.1508s0063, Cagra.1508s0064, Cagra.1508s0081,
Cagra.1508s0082, Cagra.1508s0092, Cagra.1508s0093, Cagra.1508s0117, Cagra.1508s0119, Cagra.1508s0122, Cagra.1508s0125, Cagra.1508s0129, Cagra.1508s0135, Cagra.1508s0149, Cagra.1508s0152, Cagra.1508s0156, Cagra.1508s0162, Cagra.1508s0163, Cagra.1508s0164, Cagra.1508s0175, Cagra.1511s0007, Cagra.1511s0008, Cagra.15150s0005, Cagra.1517s0016, Cagra.1517s0026, Cagra.15225s0006, Cagra.1522s0001, Cagra.15322s0003, Cagra.15322s0009,
Cagra.1535s0004, Cagra.1535s0005, Cagra.1535s0007, Cagra.1535s0008, Cagra.1535s0009, Cagra.1535s0011, Cagra.1535s0015, Cagra.1535s0018, Cagra.1535s0020, Cagra.1536s0004, Cagra.1536s0011, Cagra.1536s0013, Cagra.15487s0002, Cagra.15490s0002, Cagra.1549s0002, Cagra.1549s0004, Cagra.1549s0007, Cagra.15542s0002, Cagra.1561s0002, Cagra.1561s0015, Cagra.1561s0020, Cagra.1561s0028, Cagra.1561s0029, Cagra.1561s0034, Cagra.1561s0036,
Cagra.1561s0040, Cagra.1561s0043, Cagra.1561s0044, Cagra.1561s0045, Cagra.1561s0046, Cagra.1561s0047, Cagra.1561s0049, Cagra.1561s0052, Cagra.1561s0053, Cagra.1561s0054, Cagra.1561s0057, Cagra.1561s0063, Cagra.1562s0002, Cagra.1562s0004, Cagra.1562s0008, Cagra.1562s0013, Cagra.1569s0006, Cagra.1569s0010, Cagra.1569s0018, Cagra.1569s0019, Cagra.1569s0020, Cagra.1569s0022, Cagra.15722s0002, Cagra.15822s0001, Cagra.15822s0002,
Cagra.15822s0006, Cagra.15822s0007, Cagra.1582s0005, Cagra.1582s0006, Cagra.1582s0012, Cagra.1582s0020, Cagra.1595s0001, Cagra.1595s0003, Cagra.1595s0006, Cagra.1595s0017, Cagra.1595s0020, Cagra.1595s0025, Cagra.1595s0035, Cagra.15970s0001, Cagra.1597s0004, Cagra.1597s0005, Cagra.1597s0010, Cagra.1597s0011, Cagra.1597s0012, Cagra.1597s0020, Cagra.15997s0001, Cagra.16014s0001, Cagra.16070s0002, Cagra.16111s0005, Cagra.16111s0006,
Cagra.16111s0007, Cagra.16117s0001, Cagra.16136s0003, Cagra.1613s0006, Cagra.1613s0009, Cagra.1613s0010, Cagra.1618s0013, Cagra.1618s0016, Cagra.1618s0017, Cagra.1619s0001, Cagra.1619s0010, Cagra.16209s0003, Cagra.1626s0014, Cagra.1626s0015, Cagra.1626s0016, Cagra.1626s0021, Cagra.1626s0028, Cagra.1626s0036, Cagra.1626s0043, Cagra.1626s0055, Cagra.1629s0007, Cagra.1629s0008, Cagra.1629s0011, Cagra.1629s0012, Cagra.1629s0024,
Cagra.1629s0035, Cagra.1629s0040, Cagra.1629s0056, Cagra.1629s0064, Cagra.1629s0065, Cagra.1629s0070, Cagra.1629s0078, Cagra.1629s0093, Cagra.16319s0005, Cagra.1632s0002, Cagra.1632s0008, Cagra.1632s0012, Cagra.1632s0013, Cagra.1632s0016, Cagra.1632s0022, Cagra.1632s0024, Cagra.1632s0031, Cagra.1632s0037, Cagra.16340s0001, Cagra.1636s0003, Cagra.1636s0004, Cagra.1636s0006, Cagra.1636s0008, Cagra.1637s0001, Cagra.1637s0005,
Cagra.1637s0008, Cagra.1637s0009, Cagra.1637s0010, Cagra.1637s0014, Cagra.1642s0010, Cagra.1642s0012, Cagra.1642s0015, Cagra.1642s0022, Cagra.1642s0023, Cagra.1642s0026, Cagra.1642s0037, Cagra.1642s0041, Cagra.1642s0042, Cagra.1642s0048, Cagra.1642s0049, Cagra.1642s0051, Cagra.1642s0052, Cagra.1642s0055, Cagra.1642s0056, Cagra.1642s0059, Cagra.1642s0061, Cagra.1642s0075, Cagra.1642s0078, Cagra.1642s0088, Cagra.1642s0092,
Cagra.1642s0093, Cagra.1642s0101, Cagra.1642s0103, Cagra.1642s0107, Cagra.1642s0108, Cagra.16435s0003, Cagra.16435s0004, Cagra.16435s0008, Cagra.16435s0021, Cagra.1645s0003, Cagra.1655s0001, Cagra.1655s0004, Cagra.1655s0010, Cagra.1655s0012, Cagra.1655s0016, Cagra.1655s0020, Cagra.1655s0026, Cagra.1655s0028, Cagra.1655s0030, Cagra.1655s0033, Cagra.1655s0038, Cagra.1655s0043, Cagra.1655s0050, Cagra.1655s0057, Cagra.1655s0064,
Cagra.1655s0065, Cagra.16577s0001, Cagra.1658s0002, Cagra.1658s0008, Cagra.1659s0003, Cagra.1659s0015, Cagra.16630s0008, Cagra.16630s0011, Cagra.16701s0001, Cagra.1670s0002, Cagra.1670s0003, Cagra.1670s0007, Cagra.1670s0016, Cagra.1670s0019, Cagra.1670s0020, Cagra.1671s0002, Cagra.1671s0008, Cagra.1671s0012, Cagra.1671s0013, Cagra.1671s0016, Cagra.1671s0031, Cagra.1671s0041, Cagra.1671s0045, Cagra.1671s0046, Cagra.1671s0047,
Cagra.1671s0048, Cagra.1671s0050, Cagra.1671s0053, Cagra.1671s0057, Cagra.1671s0061, Cagra.1671s0063, Cagra.1671s0073, Cagra.1671s0076, Cagra.1671s0078, Cagra.1671s0079, Cagra.1671s0080, Cagra.1671s0085, Cagra.1671s0086, Cagra.1671s0092, Cagra.1671s0094, Cagra.1671s0096, Cagra.1671s0099, Cagra.1671s0102, Cagra.1671s0119, Cagra.1671s0120, Cagra.1671s0123, Cagra.1671s0134, Cagra.1671s0136, Cagra.1671s0148, Cagra.1671s0156,
Cagra.1671s0157, Cagra.1671s0159, Cagra.1671s0174, Cagra.1671s0175, Cagra.1671s0180, Cagra.1671s0187, Cagra.1671s0192, Cagra.1671s0209, Cagra.1671s0210, Cagra.1671s0211, Cagra.1671s0212, Cagra.1671s0215, Cagra.1671s0225, Cagra.1671s0230, Cagra.1671s0241, Cagra.1671s0249, Cagra.1671s0255, Cagra.1671s0261, Cagra.1671s0263, Cagra.1671s0265, Cagra.1671s0269, Cagra.1671s0271, Cagra.1671s0272, Cagra.1671s0287, Cagra.1671s0290,
Cagra.1671s0291, Cagra.1671s0292, Cagra.1671s0298, Cagra.1671s0303, Cagra.1671s0307, Cagra.1671s0312, Cagra.1671s0321, Cagra.1671s0324, Cagra.1671s0325, Cagra.1671s0327, Cagra.1671s0338, Cagra.1671s0339, Cagra.1671s0340, Cagra.1671s0342, Cagra.1671s0343, Cagra.1671s0367, Cagra.1671s0369, Cagra.1671s0372, Cagra.1671s0374, Cagra.1671s0379, Cagra.1671s0381, Cagra.1671s0383, Cagra.1671s0386, Cagra.1671s0388, Cagra.1671s0394,
Cagra.1671s0401, Cagra.16763s0004, Cagra.16771s0001, Cagra.16771s0004, Cagra.16771s0005, Cagra.16778s0001, Cagra.16778s0003, Cagra.1681s0018, Cagra.1681s0026, Cagra.1681s0027, Cagra.1681s0029, Cagra.1681s0030, Cagra.1681s0045, Cagra.1681s0048, Cagra.1681s0051, Cagra.1681s0057, Cagra.1681s0058, Cagra.1695s0003, Cagra.1695s0012, Cagra.1695s0014, Cagra.1695s0019, Cagra.1695s0021, Cagra.1695s0025, Cagra.1695s0029, Cagra.1695s0032,
Cagra.1696s0004, Cagra.1696s0005, Cagra.1696s0007, Cagra.1696s0013, Cagra.1696s0025, Cagra.1696s0030, Cagra.1696s0033, Cagra.1696s0038, Cagra.1696s0046, Cagra.1696s0051, Cagra.1702s0002, Cagra.1707s0001, Cagra.1707s0004, Cagra.1707s0011, Cagra.1707s0015, Cagra.1707s0021, Cagra.17108s0001, Cagra.1714s0002, Cagra.1714s0005, Cagra.17175s0002, Cagra.1718s0003, Cagra.1718s0011, Cagra.1718s0016, Cagra.1718s0018, Cagra.1718s0019,
Cagra.17198s0001, Cagra.1725s0002, Cagra.1725s0010, Cagra.1725s0012, Cagra.1725s0014, Cagra.1725s0016, Cagra.1725s0017, Cagra.1725s0023, Cagra.1725s0024, Cagra.1725s0025, Cagra.1725s0031, Cagra.1725s0034, Cagra.1725s0038, Cagra.1725s0039, Cagra.1725s0040, Cagra.1725s0045, Cagra.1725s0046, Cagra.1725s0047, Cagra.1725s0050, Cagra.1725s0056, Cagra.1725s0062, Cagra.1725s0063, Cagra.1725s0067, Cagra.1725s0073, Cagra.1725s0074,
Cagra.1725s0075, Cagra.1725s0076, Cagra.1725s0077, Cagra.1725s0078, Cagra.1725s0080, Cagra.1725s0082, Cagra.1725s0083, Cagra.1725s0086, Cagra.1725s0088, Cagra.1725s0090, Cagra.1725s0094, Cagra.1725s0096, Cagra.1725s0099, Cagra.1725s0103, Cagra.1725s0105, Cagra.1725s0106, Cagra.1725s0113, Cagra.1725s0116, Cagra.1725s0117, Cagra.1725s0130, Cagra.1725s0132, Cagra.1725s0133, Cagra.1725s0136, Cagra.1725s0137, Cagra.1725s0139,
Cagra.1725s0141, Cagra.17308s0002, Cagra.1730s0002, Cagra.1735s0005, Cagra.1735s0007, Cagra.17390s0002, Cagra.1742s0008, Cagra.1742s0013, Cagra.1742s0015, Cagra.1742s0016, Cagra.1742s0017, Cagra.1742s0018, Cagra.1742s0025, Cagra.1742s0036, Cagra.1742s0039, Cagra.1742s0047, Cagra.1744s0001, Cagra.1744s0005, Cagra.1744s0013, Cagra.1744s0016, Cagra.1744s0026, Cagra.1750s0004, Cagra.1757s0003, Cagra.1757s0011, Cagra.1757s0014,
Cagra.1757s0017, Cagra.1757s0018, Cagra.1757s0019, Cagra.1772s0003, Cagra.17733s0001, Cagra.1777s0003, Cagra.1777s0006, Cagra.1777s0011, Cagra.1777s0017, Cagra.1777s0019, Cagra.1777s0027, Cagra.1777s0029, Cagra.1777s0040, Cagra.1777s0041, Cagra.17854s0002, Cagra.17899s0002, Cagra.17899s0003, Cagra.17899s0004, Cagra.17927s0002, Cagra.17927s0004, Cagra.17944s0002, Cagra.1796s0004, Cagra.1796s0007, Cagra.18025s0001, Cagra.18069s0001,
Cagra.18080s0002, Cagra.18121s0003, Cagra.18121s0008, Cagra.18121s0011, Cagra.1822s0004, Cagra.1822s0022, Cagra.1822s0024, Cagra.1822s0026, Cagra.1822s0029, Cagra.1822s0034, Cagra.1822s0040, Cagra.1822s0047, Cagra.1822s0050, Cagra.1822s0053, Cagra.1822s0057, Cagra.1822s0065, Cagra.1822s0067, Cagra.1822s0075, Cagra.1822s0082, Cagra.1822s0083, Cagra.1822s0092, Cagra.18315s0003, Cagra.18315s0005, Cagra.18315s0007, Cagra.18370s0001,
Cagra.1838s0004, Cagra.1838s0012, Cagra.1838s0013, Cagra.1838s0014, Cagra.1838s0025, Cagra.1838s0039, Cagra.1838s0044, Cagra.1838s0046, Cagra.18412s0001, Cagra.1841s0006, Cagra.1841s0008, Cagra.1843s0003, Cagra.18459s0003, Cagra.18459s0004, Cagra.1850s0010, Cagra.1850s0024, Cagra.1850s0026, Cagra.1850s0031, Cagra.1850s0038, Cagra.1873s0003, Cagra.1873s0004, Cagra.1876s0009, Cagra.18781s0001, Cagra.1889s0014, Cagra.1889s0015,
Cagra.1889s0017, Cagra.1889s0020, Cagra.1889s0022, Cagra.1890s0002, Cagra.1891s0003, Cagra.1891s0008, Cagra.1891s0017, Cagra.19062s0001, Cagra.19062s0002, Cagra.19062s0006, Cagra.1912s0006, Cagra.1912s0013, Cagra.1914s0013, Cagra.1914s0014, Cagra.1914s0015, Cagra.1914s0017, Cagra.1914s0018, Cagra.1914s0019, Cagra.1914s0031, Cagra.1914s0035, Cagra.1917s0001, Cagra.1917s0002, Cagra.1917s0003, Cagra.1917s0004, Cagra.1917s0012,
Cagra.1917s0017, Cagra.1917s0019, Cagra.19262s0001, Cagra.1934s0002, Cagra.1945s0001, Cagra.1945s0008, Cagra.1945s0015, Cagra.1952s0003, Cagra.1952s0005, Cagra.1952s0009, Cagra.1952s0012, Cagra.1952s0019, Cagra.1952s0020, Cagra.1952s0022, Cagra.1952s0026, Cagra.1953s0006, Cagra.1954s0005, Cagra.1954s0008, Cagra.19572s0002, Cagra.19576s0002, Cagra.1957s0010, Cagra.1960s0005, Cagra.1960s0006, Cagra.1961s0003, Cagra.1961s0013,
Cagra.1961s0019, Cagra.1961s0023, Cagra.1961s0024, Cagra.1961s0027, Cagra.1961s0037, Cagra.1961s0038, Cagra.1961s0048, Cagra.1961s0051, Cagra.1961s0052, Cagra.1961s0058, Cagra.1961s0059, Cagra.1961s0066, Cagra.1961s0077, Cagra.1961s0103, Cagra.19628s0001, Cagra.1968s0007, Cagra.1968s0010, Cagra.1968s0017, Cagra.1968s0023, Cagra.1968s0024, Cagra.1968s0027, Cagra.1968s0046, Cagra.1968s0049, Cagra.1968s0058, Cagra.1968s0064,
Cagra.1968s0067, Cagra.1968s0075, Cagra.1968s0078, Cagra.1968s0082, Cagra.1968s0083, Cagra.1968s0088, Cagra.1968s0090, Cagra.1968s0091, Cagra.1968s0099, Cagra.1968s0101, Cagra.1968s0102, Cagra.1968s0104, Cagra.1968s0108, Cagra.1968s0110, Cagra.1968s0115, Cagra.1968s0118, Cagra.1968s0120, Cagra.1968s0121, Cagra.1968s0132, Cagra.1968s0138, Cagra.1968s0140, Cagra.1968s0142, Cagra.1968s0145, Cagra.1968s0152, Cagra.19694s0002,
Cagra.1972s0002, Cagra.19778s0002, Cagra.1981s0002, Cagra.1981s0003, Cagra.1981s0037, Cagra.1981s0042, Cagra.1986s0003, Cagra.1986s0008, Cagra.1986s0009, Cagra.19899s0001, Cagra.19940s0002, Cagra.1995s0013, Cagra.2007s0011, Cagra.2007s0013, Cagra.2007s0016, Cagra.2007s0018, Cagra.2007s0026, Cagra.2007s0034, Cagra.2007s0035, Cagra.2007s0043, Cagra.2007s0046, Cagra.2007s0053, Cagra.2007s0055, Cagra.20130s0002, Cagra.20132s0002,
Cagra.20132s0012, Cagra.20176s0001, Cagra.2021s0004, Cagra.2021s0005, Cagra.2026s0002, Cagra.2026s0011, Cagra.2026s0012, Cagra.2027s0004, Cagra.2044s0001, Cagra.2064s0002, Cagra.2064s0007, Cagra.2064s0008, Cagra.20690s0001, Cagra.20869s0001, Cagra.20869s0002, Cagra.20869s0006, Cagra.2087s0002, Cagra.20893s0002, Cagra.20893s0003, Cagra.20893s0004, Cagra.2093s0005, Cagra.2093s0008, Cagra.20943s0006, Cagra.2097s0011, Cagra.2097s0020,
Cagra.2097s0021, Cagra.2097s0035, Cagra.2098s0004, Cagra.2098s0010, Cagra.2098s0012, Cagra.2098s0026, Cagra.2098s0038, Cagra.2098s0048, Cagra.2098s0059, Cagra.2098s0061, Cagra.2098s0062, Cagra.2098s0063, Cagra.2098s0075, Cagra.2098s0076, Cagra.20992s0001, Cagra.20992s0002, Cagra.20997s0002, Cagra.2104s0002, Cagra.2104s0007, Cagra.2104s0008, Cagra.2104s0026, Cagra.2104s0030, Cagra.2104s0031, Cagra.21079s0001, Cagra.21079s0006,
Cagra.2108s0001, Cagra.2108s0003, Cagra.2108s0006, Cagra.2108s0007, Cagra.2108s0008, Cagra.2108s0009, Cagra.2117s0002, Cagra.2117s0006, Cagra.2117s0007, Cagra.2117s0008, Cagra.2117s0009, Cagra.2117s0015, Cagra.2117s0023, Cagra.2117s0024, Cagra.2117s0027, Cagra.2117s0032, Cagra.2117s0038, Cagra.2117s0039, Cagra.2117s0046, Cagra.2117s0052, Cagra.2117s0057, Cagra.2117s0064, Cagra.2117s0065, Cagra.2117s0074, Cagra.2129s0011,
Cagra.2129s0012, Cagra.21329s0001, Cagra.21437s0002, Cagra.2145s0001, Cagra.2145s0002, Cagra.2151s0002, Cagra.2151s0005, Cagra.2151s0006, Cagra.2154s0003, Cagra.21581s0001, Cagra.21650s0002, Cagra.21675s0002, Cagra.2171s0002, Cagra.2171s0005, Cagra.2171s0006, Cagra.2171s0014, Cagra.2172s0001, Cagra.2172s0002, Cagra.21735s0002, Cagra.2175s0004, Cagra.2175s0005, Cagra.2175s0006, Cagra.2175s0015, Cagra.2175s0017, Cagra.2175s0023,
Cagra.2175s0026, Cagra.2175s0027, Cagra.2175s0029, Cagra.2175s0033, Cagra.2175s0040, Cagra.2175s0041, Cagra.2175s0042, Cagra.2175s0043, Cagra.2179s0008, Cagra.2179s0010, Cagra.2179s0016, Cagra.2179s0027, Cagra.2179s0041, Cagra.2179s0046, Cagra.2179s0051, Cagra.2179s0053, Cagra.2181s0004, Cagra.2181s0006, Cagra.2181s0011, Cagra.21859s0001, Cagra.2186s0001, Cagra.21883s0005, Cagra.2192s0012, Cagra.21934s0002, Cagra.2197s0003,
Cagra.2197s0008, Cagra.2197s0009, Cagra.2197s0011, Cagra.2197s0012, Cagra.2197s0013, Cagra.2197s0027, Cagra.2197s0028, Cagra.2197s0032, Cagra.2197s0040, Cagra.2197s0044, Cagra.2197s0046, Cagra.21986s0004, Cagra.21986s0005, Cagra.2207s0002, Cagra.2207s0003, Cagra.2213s0001, Cagra.2213s0003, Cagra.2213s0007, Cagra.2231s0001, Cagra.2231s0004, Cagra.2231s0009, Cagra.2231s0015, Cagra.2231s0016, Cagra.2231s0017, Cagra.2231s0018,
Cagra.2235s0011, Cagra.2235s0020, Cagra.2235s0026, Cagra.2235s0027, Cagra.2235s0036, Cagra.2235s0037, Cagra.2235s0039, Cagra.2236s0007, Cagra.2236s0009, Cagra.2236s0017, Cagra.2236s0034, Cagra.2236s0037, Cagra.2236s0048, Cagra.2238s0003, Cagra.2238s0006, Cagra.2238s0007, Cagra.2238s0008, Cagra.2238s0016, Cagra.2238s0020, Cagra.2238s0023, Cagra.2238s0024, Cagra.2238s0029, Cagra.2238s0031, Cagra.2238s0034, Cagra.2238s0041,
Cagra.2238s0047, Cagra.2238s0048, Cagra.2238s0061, Cagra.2238s0063, Cagra.2238s0065, Cagra.2238s0067, Cagra.2238s0068, Cagra.2238s0076, Cagra.2240s0005, Cagra.2240s0021, Cagra.2240s0022, Cagra.2240s0027, Cagra.2240s0028, Cagra.2240s0031, Cagra.2240s0040, Cagra.2240s0045, Cagra.2240s0047, Cagra.2243s0001, Cagra.2243s0005, Cagra.2243s0006, Cagra.22469s0001, Cagra.22481s0003, Cagra.2248s0007, Cagra.2248s0018, Cagra.2252s0004,
Cagra.2252s0005, Cagra.2252s0009, Cagra.22543s0001, Cagra.2257s0001, Cagra.2261s0005, Cagra.2261s0014, Cagra.22660s0001, Cagra.22732s0001, Cagra.2275s0001, Cagra.22783s0001, Cagra.2281s0003, Cagra.2281s0007, Cagra.2281s0008, Cagra.2281s0018, Cagra.2281s0019, Cagra.2281s0020, Cagra.2281s0024, Cagra.2281s0034, Cagra.22881s0001, Cagra.22929s0001, Cagra.2295s0002, Cagra.23063s0002, Cagra.2306s0010, Cagra.2306s0013, Cagra.2306s0022,
Cagra.2306s0023, Cagra.2306s0028, Cagra.2306s0029, Cagra.2306s0030, Cagra.2310s0001, Cagra.2310s0018, Cagra.2314s0002, Cagra.23157s0002, Cagra.2315s0002, Cagra.2315s0007, Cagra.2315s0010, Cagra.2328s0001, Cagra.2329s0003, Cagra.2329s0005, Cagra.2329s0006, Cagra.2337s0006, Cagra.2337s0009, Cagra.2346s0012, Cagra.2346s0013, Cagra.2346s0016, Cagra.2346s0018, Cagra.2346s0020, Cagra.23502s0001, Cagra.2350s0001, Cagra.2350s0002,
Cagra.2350s0008, Cagra.2350s0009, Cagra.2350s0013, Cagra.2350s0014, Cagra.2350s0018, Cagra.2350s0020, Cagra.2350s0024, Cagra.2350s0028, Cagra.2350s0031, Cagra.2350s0032, Cagra.2350s0033, Cagra.2350s0035, Cagra.2350s0039, Cagra.2350s0044, Cagra.2350s0046, Cagra.2350s0047, Cagra.2350s0048, Cagra.2350s0050, Cagra.2350s0053, Cagra.2350s0055, Cagra.2350s0057, Cagra.2350s0059, Cagra.2350s0062, Cagra.2350s0068, Cagra.2350s0072,
Cagra.2350s0073, Cagra.2350s0077, Cagra.2350s0078, Cagra.2350s0085, Cagra.2350s0088, Cagra.2350s0092, Cagra.2350s0096, Cagra.2350s0098, Cagra.2350s0100, Cagra.2350s0102, Cagra.23565s0006, Cagra.2356s0002, Cagra.2364s0001, Cagra.2374s0011, Cagra.2374s0017, Cagra.2374s0030, Cagra.2374s0050, Cagra.2374s0059, Cagra.2374s0061, Cagra.2374s0069, Cagra.2374s0070, Cagra.23807s0001, Cagra.2381s0011, Cagra.2381s0015, Cagra.2383s0006,
Cagra.2383s0011, Cagra.2383s0012, Cagra.2387s0002, Cagra.23907s0001, Cagra.23907s0004, Cagra.23907s0005, Cagra.23907s0006, Cagra.23907s0007, Cagra.23907s0008, Cagra.23907s0009, Cagra.23907s0015, Cagra.23907s0017, Cagra.24049s0007, Cagra.24049s0009, Cagra.2407s0003, Cagra.2418s0009, Cagra.2418s0010, Cagra.2418s0025, Cagra.2418s0028, Cagra.2420s0014, Cagra.2428s0004, Cagra.2428s0006, Cagra.2428s0007, Cagra.2428s0008, Cagra.24333s0001,
Cagra.24333s0004, Cagra.24333s0005, Cagra.2438s0003, Cagra.2438s0004, Cagra.2438s0009, Cagra.2438s0017, Cagra.2438s0025, Cagra.2438s0032, Cagra.2438s0033, Cagra.2438s0038, Cagra.2438s0041, Cagra.2438s0045, Cagra.24395s0003, Cagra.24395s0004, Cagra.24395s0005, Cagra.2440s0001, Cagra.2440s0006, Cagra.2453s0011, Cagra.2453s0012, Cagra.2453s0013, Cagra.2455s0004, Cagra.2455s0008, Cagra.2460s0007, Cagra.2460s0008, Cagra.2460s0018,
Cagra.2460s0020, Cagra.2460s0028, Cagra.2460s0045, Cagra.2460s0051, Cagra.2471s0009, Cagra.2471s0018, Cagra.2471s0020, Cagra.2471s0042, Cagra.2471s0049, Cagra.2471s0051, Cagra.2471s0052, Cagra.2471s0059, Cagra.24760s0001, Cagra.2481s0004, Cagra.2481s0009, Cagra.2481s0020, Cagra.24836s0001, Cagra.2489s0009, Cagra.2493s0001, Cagra.2494s0010, Cagra.2495s0005, Cagra.2495s0006, Cagra.2495s0007, Cagra.2495s0010, Cagra.2495s0017
